Organism: Oncorhynchus tshawytscha. Proteins placed by automatic annotation (unreviewed entries).

Sub-pathway: IMP from AMP
Step 1 of 1: AMP deaminase (EC 3.5.4.6). Genes: LOC112216435 (A0A8C8CJ07), LOC112222410 (A0A8C8CQ72), AMPD1 (A0A8C8CRM1), AMPD3 (A0A8C8F9T5), ampd3a (A0A8C8FF06), LOC112263668 (A0A8C8GN52), LOC112251202 (A0A8C8H8G0), LOC112254585 (A0A8C8I5A2), LOC112217738 (A0A8C8I5T6)
  AMP + H2O + H(+) = IMP + NH4(+) [RHEA:14777]

Sub-pathway: IMP from hypoxanthine
Step 1 of 1: hypoxanthine phosphoribosyltransferase (EC 2.4.2.8). Genes: LOC112227885 (A0A8C8GN53), PRTFDC1 (A0A8C8JAG2)
  IMP + diphosphate = hypoxanthine + 5-phospho-alpha-D-ribose 1-diphosphate [RHEA:17973]
Step 1 of 1: hypoxanthine phosphoribosyltransferase (EC 2.4.2.8). Genes: LOC112252480 (A0A8C8IKK8), hprt1l (A0A8C8J4L4)
  IMP + diphosphate = hypoxanthine + 5-phospho-alpha-D-ribose 1-diphosphate [RHEA:17973]
  GMP + diphosphate = guanine + 5-phospho-alpha-D-ribose 1-diphosphate [RHEA:25424]
Step 1 of 1: hypoxanthine phosphoribosyltransferase (EC 2.4.2.8). Genes: LOC112252480 (A0A8C8IJ84), hprt1l (A0A8C8J6U6)
  GMP + diphosphate = guanine + 5-phospho-alpha-D-ribose 1-diphosphate [RHEA:25424]
  IMP + diphosphate = hypoxanthine + 5-phospho-alpha-D-ribose 1-diphosphate [RHEA:17973]

Not placed at a step:
Other members. Genes: LOC112216435 (A0A8C8I5H6), LOC112227885 (A0A8C8LY63)

Pathway: IMP biosynthesis via salvage pathway (purine metabolism) in Oncorhynchus tshawytscha.
